GMP biosynthesis in Streptomyces himalayensis subsp. aureolus

Class: Purine metabolism. Proteins placed by automatic annotation (unreviewed entries).

Sub-pathway: GMP from XMP (L-Gln route)
Step 1 of 1: GMP synthase (glutamine-hydrolyzing) (EC 6.3.5.2). Genes: guaA (H1V43_08690, A0A7W2HF01)
  XMP + L-glutamine + ATP + H2O = GMP + L-glutamate + AMP + diphosphate + 2 H(+) [RHEA:11680]
